Protein biosynthesis > translation initiation > Pre-Initiation Complex (PIC) module
Vanilla planifolia, MapMan bin assignment (PLAZA 5.0)

Identifier: 17.4.1
Parent bin: Protein biosynthesis > translation initiation
Child terms with annotated genes: Protein biosynthesis > translation initiation > Pre-Initiation Complex (PIC) module > eIF1 PIC assembly factor activity (8); Protein biosynthesis > translation initiation > Pre-Initiation Complex (PIC) module > eIF2 Met-tRNA binding factor activity (16); Protein biosynthesis > translation initiation > Pre-Initiation Complex (PIC) module > eIF3 mRNA-to-PIC binding complex (17)

Protein biosynthesis > translation initiation > Pre-Initiation Complex (PIC) module > eIF1 PIC assembly factor activity (8):
- HPP92_000510
- HPP92_002193
- HPP92_010085
- HPP92_010094
- HPP92_013324
- HPP92_017612
- HPP92_021668
- HPP92_027384

Protein biosynthesis > translation initiation > Pre-Initiation Complex (PIC) module > eIF2 Met-tRNA binding factor activity (16):
- HPP92_000106
- HPP92_001295
- HPP92_011073
- HPP92_014008
- HPP92_014262
- HPP92_016595
- HPP92_016860
- HPP92_016891
- HPP92_016926
- HPP92_020238
- HPP92_023711
- HPP92_023907
- HPP92_025719
- HPP92_026035
- HPP92_026057
- HPP92_026838

Protein biosynthesis > translation initiation > Pre-Initiation Complex (PIC) module > eIF3 mRNA-to-PIC binding complex (17):
HPP92_004361, HPP92_005857, HPP92_005911, HPP92_006214, HPP92_006701, HPP92_010058, HPP92_011166, HPP92_017196, HPP92_018130, HPP92_018169, HPP92_018195, HPP92_018911, HPP92_019310, HPP92_023911, HPP92_023943, HPP92_027336, HPP92_028477
